# Slc13a4
Organism: Mus musculus (translated from human by orthology)
Identifier: Q8BZ82

Regulation collected from pathway and interaction resources:
- Ar (Androgen receptor) regulates transcription of Slc13a4 [HTRIdb; PMID 20610535]
- Klf7 (Krueppel-like factor 7) induces transcription of Slc13a4 [ExTRI, NTNU.Curated, TRRUST, DoRothEA confidence D; PMID 23485456]
- Nfya (Nuclear transcription factor Y subunit alpha) induces transcription of Slc13a4 [NTNU.Curated; PMID 23485456]
- Sp1 induces transcription of Slc13a4 [ExTRI, NTNU.Curated, TRRUST, DoRothEA confidence D; PMID 23485456]
- Zic2 induces transcription of Slc13a4 [ExTRI, NTNU.Curated, TRRUST, DoRothEA confidence D; PMID 23485456]